A KEGG organism pathway
Organism: Desulfofarcimen acetoxidans (Prokaryotes > Bacteria > Clostridia > Desulfofarcimen)
The steps and any description are KEGG's general ones. This genome's genes are matched to them by orthology.

## Interactions and regulation (reference wiring, genes placed by orthology)
  Key: -> activation, -| inhibition, => induced expression, =| repressed expression, --- binding, -+- dissociation, ..> indirect effect, -/- lost interaction, ... state change.
  Cobamide coenzyme --- Dtox_1911 [MMAA]

## Genes
  Dtox_1911: LAO/AO transport system ATPase [K07588; EC 3.6.5.-]
  Dtox_2941: homocysteine S-methyltransferase [K00548; EC 2.1.1.13]

Name of this pathway: Cobalamin transport and metabolism - Desulfofarcimen acetoxidans
KEGG pathway dae04980
Class: Organismal Systems > Digestive system
